L-homocysteine biosynthesis in Methylorubrum rhodinum

Class: Amino-acid biosynthesis. Proteins placed by automatic annotation (unreviewed entries).

Sub-pathway: L-homocysteine from S-adenosyl-L-homocysteine
Step 1 of 1: adenosylhomocysteinase (EC 3.13.2.1). Genes: ahcY (HNR00_000890, A0A840ZE48)
  S-adenosyl-L-homocysteine + H2O = L-homocysteine + adenosine [RHEA:21708]
